Protein lipoylation via exogenous pathway in Metarhizium guizhouense ARSEF 977

Class: Protein modification. Proteins placed by automatic annotation (unreviewed entries).

Other members. Genes: MGU_09146 (A0A0B4HVR7)
